A KEGG organism pathway
Organism: Tauraco erythrolophus (red-crested turaco) (Eukaryotes > Animals > Birds > other Neoaves)
Derived from the reference map by orthology, which does not show that the pathway is active here.
Only part of this genome's gene assignments is listed here.

Reactions
  UDP-alpha-D-galactose + Procollagen 5-hydroxy-L-lysine <=> UDP + 5-(D-Galactosyloxy)-L-lysine-procollagen (R03380, EC 2.4.1.50). Catalysed by collagen beta-1,O-galactosyltransferase: COLGALT2 (104381107).
  UDP-N-acetyl-D-galactosamine + [Protein]-L-serine <=> UDP + Tn antigen (R05907, EC 2.4.1.41). Catalysed by polypeptide N-acetylgalactosaminyltransferase: GALNT9 (104371914), GALNT3 (104373629), GALNT5 (104375430), GALNT1 (104375894), GALNT12 (104376315), GALNT18 (104376649), GALNT4 (104378004), GALNT2 (104379154), GALNT16 (104380338), GALNT10 (104382336), GALNT11 (104383318), GALNTL6 (104383575), GALNT15 (104383776).
  UDP-D-galactose + Tn antigen <=> UDP + Thomsen-Friedenreich antigen (R05908, EC 2.4.1.122). Catalysed by glycoprotein-N-acetylgalactosamine 3-beta-galactosyltransferase: C1GALT1 (104381197); C1GALT1-specific chaperone 1: C1GALT1C1 (104373973).
  Dolichyl phosphate D-mannose + [Protein]-L-serine <=> Dolichyl phosphate + G13027 (R07620, EC 2.4.1.109). Catalysed by dolichyl-phosphate-mannose-protein mannosyltransferase: POMT1 (104373889).
  UDP-D-xylose + G13051 <=> UDP + G03532 (R09290, EC 2.4.2.42). Catalysed by UDP-D-xylose:beta-D-glucoside alpha-1,3-D-xylosyltransferase: GXYLT1 (104370626), GXYLT2 (104379424).
  GDP-L-fucose + [Protein]-L-serine <=> GDP + G13052 (R09295, EC 2.4.1.221). Catalysed by peptide-O-fucosyltransferase: POFUT2 (104370735), POFUT1 (104383430).
  UDP-N-acetyl-D-glucosamine + G13052 <=> UDP + G13053 (R09296, EC 2.4.1.222). Catalysed by fringe: RFNG (104370477), MFNG (104371524).
  CMP-N-acetylneuraminate + G13054 <=> CMP + G10982 (R09298, EC 2.4.3.1). Catalysed by beta-galactoside alpha-2,6-sialyltransferase (sialyltransferase 1): ST6GAL1 (104376715); beta-galactoside alpha-2,6-sialyltransferase (sialyltransferase 2): ST6GAL2 (104382926).
  UDP-D-galactose + G13053 <=> UDP + G13054 (R09299, EC 2.4.1.-). Catalysed by beta-1,4-galactosyltransferase 1: B4GALT1 (104383756); beta-1,4-galactosyltransferase 2: B4GALT2 (104381917); beta-1,4-galactosyltransferase 3: B4GALT3 (104372287).
  UDP-N-acetyl-D-glucosamine + [Protein]-L-serine <=> UDP + G12573 (R09304, EC 2.4.1.255). Catalysed by protein O-GlcNAc transferase: OGT (104372100); EGF domain-specific O-GlcNAc transferase: EOGT (104372070).
  UDP-D-glucose + [Protein]-L-serine <=> UDP + G13051 (R09315, EC 2.4.1.376). Catalysed by EGF-domain serine glucosyl/xylosyltransferase: POGLUT1 (104370222).
  UDP-D-glucose + G13052 <=> UDP + G10981 (R09316, EC 2.4.1.-). Catalysed by UDP-glucose:O-linked fucose beta-1,3-glucosyltransferase: B3GLCT (104378199).
  UDP-D-xylose + G03532 <=> UDP + G10913 (R12637, EC 2.4.2.62). Catalysed by xylosyl alpha-1,3-xylosyltransferase: XXYLT1 (104380282).

Other genes on the map
  POFUT3 (104381982): alpha-(1,3)-fucosyltransferase 10 [K09669; EC 2.4.1.221]
  POFUT4 (104372886): alpha-(1,3)-fucosyltransferase 11 [K11257; EC 2.4.1.221]

The pathway described above: Other types of O-glycan biosynthesis - Tauraco erythrolophus (red-crested turaco)
KEGG pathway teo00514
Class: Metabolism > Glycan biosynthesis and metabolism
